A KEGG organism pathway
Organism: Aureispira anguillae (Prokaryotes > Bacteria > Bacteroidota > Aureispira)
The steps and any description are KEGG's general ones. This genome's genes are matched to them by orthology.
Only part of this genome's gene assignments is listed here.

[Reaction sequence 1]
1. Propanoyl-CoA => (S)-Methylmalonyl-CoA. ATP + Propanoyl-CoA + HCO3- <=> ADP + Orthophosphate + (S)-Methylmalonyl-CoA (R01859, EC 6.4.1.3). Catalysed by propionyl-CoA carboxylase alpha subunit: AsAng_0029760; propionyl-CoA carboxylase beta subunit: AsAng_0045380.
2. (S)-Methylmalonyl-CoA => (R)-Methylmalonyl-CoA. (R)-Methylmalonyl-CoA <=> (S)-Methylmalonyl-CoA (R02765, EC 5.1.99.1). Catalysed by methylmalonyl-CoA/ethylmalonyl-CoA epimerase: AsAng_0057970.
3. (R)-Methylmalonyl-CoA <=> Succinyl-CoA (R00833, EC 5.4.99.2). Catalysed by methylmalonyl-CoA mutase: AsAng_0056960.

[Reaction sequence 2 (genes listed for only part of it)]
1. Acetyl-CoA + Oxaloacetate <=> Citrate. Citrate + CoA <=> Acetyl-CoA + H2O + Oxaloacetate (R00351, EC 2.3.3.1). Catalysed by citrate synthase: AsAng_0044730.
2. Citrate <=> cis-Aconitate. Citrate <=> cis-Aconitate + H2O (R01325, EC 4.2.1.3). Catalysed by aconitate hydratase: AsAng_0024870.
3. cis-Aconitate <=> Isocitrate. Isocitrate <=> cis-Aconitate + H2O (R01900, EC 4.2.1.3). Catalysed by aconitate hydratase: AsAng_0024870.
4. Isocitrate => Glyoxylate. Reaction R00479.
5. Acetyl-CoA + Glyoxylate => (S)-Malate. Reaction R00472 or R00473 then R10612.
6. (S)-Malate <=> Oxaloacetate. (S)-Malate + NAD+ <=> Oxaloacetate + NADH + H+ (R00342, EC 1.1.1.37). Catalysed by malate dehydrogenase: AsAng_0061510.

[Further reactions]
- Acetyl-CoA => Acetoacetyl-CoA. 2 Acetyl-CoA <=> CoA + Acetoacetyl-CoA (R00238, EC 2.3.1.9). Catalysed by acetyl-CoA C-acetyltransferase: AsAng_0010930, AsAng_0025230.
- (2S)-Ethylmalonyl-CoA <=> (2R)-Ethylmalonyl-CoA (R09979, EC 5.1.99.1). Catalysed by methylmalonyl-CoA/ethylmalonyl-CoA epimerase: AsAng_0057970.
- Hydrogen peroxide => Oxygen. 2 Hydrogen peroxide <=> Oxygen + 2 H2O (R00009, EC 1.11.1.6). Catalysed by catalase: AsAng_0003030.
- Glycine => L-Serine. 5,10-Methylenetetrahydrofolate + Glycine + H2O <=> Tetrahydrofolate + L-Serine (R00945, EC 2.1.2.1). Catalysed by glycine hydroxymethyltransferase: AsAng_0013280.
- Glycine => Ammonia. Glycine + Tetrahydrofolate + NAD+ <=> 5,10-Methylenetetrahydrofolate + Ammonia + CO2 + NADH + H+ (R01221, EC 1.4.1.27). Catalysed by glycine cleavage system P protein (glycine dehydrogenase): AsAng_0038860; dihydrolipoyl dehydrogenase: AsAng_0024720, AsAng_0057740; glycine cleavage system T protein (aminomethyltransferase): AsAng_0047110.
- L-Glutamate => L-Glutamine. ATP + L-Glutamate + Ammonia <=> ADP + Orthophosphate + L-Glutamine (R00253, EC 6.3.1.2). Catalysed by glutamine synthetase: AsAng_0021200.
- Acetate => Acetyl-CoA. ATP + Acetate + CoA <=> AMP + Diphosphate + Acetyl-CoA (R00235, EC 6.2.1.1). Catalysed by acetyl-CoA synthetase: AsAng_0058170.

This pathway is Glyoxylate and dicarboxylate metabolism - Aureispira anguillae.
KEGG pathway aup00630
Class: Metabolism > Carbohydrate metabolism

[Modules complete in this genome]
- Propanoyl-CoA metabolism, propanoyl-CoA => succinyl-CoA (M00741)
- Glycine cleavage system (M00621)
